Organism: Bifidobacterium mongoliense DSM 21395. Proteins placed by automatic annotation (unreviewed entries).

Sub-pathway: ppGpp from GTP
Step 1 of 2: GTP diphosphokinase (EC 2.7.6.5). Genes: BMON_0553 (A0A087C147)
  GTP + ATP = guanosine 3'-diphosphate 5'-triphosphate + AMP [RHEA:22088]

Pathway: ppGpp biosynthesis (purine metabolism) in Bifidobacterium mongoliense DSM 21395.
